Palmitoyl-protein thioesterase (Palmitoyl-protein thioesterase 1, Ppt1, UniProt A0JN20)

Organism: Rattus norvegicus
EC: 3.1.2.22

Reactions catalysed
Palmityl-CoA + Water => Palmitic acid + Coenzyme A

Function
Removes thioester-linked fatty acyl groups such as palmitate from modified cysteine residues in proteins or peptides during lysosomal degradation. Prefers acyl chain lengths of 14 to 18 carbons.